EMBL GEMs Cryptosporangium arvum DSM 44712, a genome-scale metabolic model of Cryptosporangium arvum DSM 44712: subsystems with one or two reactions
The model file names no subsystems; reactions are grouped by the subsystem or pathway that their identifiers have in BiGG, VMH, KEGG or MetaCyc, so a group may be only a fragment of its pathway.

- ATP + 2 H+ + 2-Dehydro-D-gluconate -> ADP + 6-Phospho-2-dehydro-D-gluconate in the cytosol. Dehydrogluconokinase (EC 2.7.1.13), encoded by WP_035864790.1.
- NADPH + 6-Phospho-2-dehydro-D-gluconate <-> 6-Phospho-D-gluconate + 2 H+ + NADP+ in the cytosol. Phosphogluconate 2 dehydrogenase (EC 1.1.1.43), encoded by WP_035848622.1.
Subsystem: Glycolysis

- CoA + 3-Oxoadipyl-CoA -> Acetyl-CoA + Succinyl-CoA in the cytosol. 3-oxoadipyl-CoA thiolase (EC 2.3.1.174), encoded by WP_035856535.1 or WP_035857680.1 or WP_084700936.1.
Subsystem: Benzoate degradation

- N-Acetyl-D-glucosamine 6-phosphate <-> N-Acetyl-D-glucosamine 1-phosphate in the cytosol. Phosphoacetylglucosamine mutase (EC 5.4.2.3), encoded by WP_035857786.1.
Subsystem: Aminosugars metabolism

- Adenosine + GTP -> AMP + GDP + H+ in the cytosol. Adenosine kinase, encoded by WP_035849971.1.
- Adenosine + DGTP -> AMP + DGDP + H+ in the cytosol. Adenosine kinase, encoded by WP_035849971.1.
Subsystem: Purine synthesis

- Acetamide [extracellular space] <-> Acetamide [cytosol]. Acetamide transport, extracellular, no gene assigned.
Subsystem: Transport of unknown mechanism

- 5-amino-1-(5-phospho-D-ribosyl)imidazole + 2 H+ -> 4-Amino-5-hydroxymethyl-2-methylpyrimidine + Glycolaldehyde + Phosphate in the cytosol. 4 amino 5 hydroxymethyl 2 methylpyrimidine synthetase, encoded by WP_035848898.1.
Subsystem: Thiamine metabolism

- 5-amino-1-(5-phospho-D-ribosyl)imidazole + CO2 <-> 5-amino-1-(5-phospho-D-ribosyl)imidazole-4-carboxylate + H+ in the cytosol. Phosphoribosylaminoimidazole carboxylase (EC 4.1.1.21), encoded by (WP_035857737.1 and WP_035869245.1) or (WP_035869245.1 and WP_084701426.1).
Subsystem: IMP Biosynthesis

- 2-Demethylmenaquinone 8 + S-Adenosyl-L-methionine + H+ -> S-Adenosyl-L-homocysteine + Menaquinol 8 in the cytosol. S-adenosylmethione:2-demthylmenaquinone methyltransferase (menaquinone 8), encoded by WP_035858330.1.
Subsystem: Ubiquinone Biosynthesis

- L-Arginine + H2O -> Ornithine + Urea in the cytosol. Arginase (EC 3.5.3.1), encoded by WP_035851821.1.
Subsystem: Urea cycle/amino group metabolism

- Betaine aldehyde + H2O + NAD+ -> Glycine betaine + 2 H+ + NADH in the cytosol. Betaine-aldehyde dehydrogenase (EC 1.2.1.8), encoded by WP_035856212.1 or WP_051570947.1.
- Glycine + H+ + Lipoylprotein -> CO2 + S Aminomethyldihydrolipoylprotein in the cytosol. Glycine-cleavage complex (EC 1.4.4.2), encoded by WP_035856119.1.
Subsystem: Glycine, serine and threonine metabolism

- Betaine aldehyde + H2O + NADP+ -> Glycine betaine + 2 H+ + NADPH in the cytosol. Betaine-aldehyde dehydrogenase (EC 1.2.1.8), encoded by WP_051570947.1.
Subsystem: Alternate Carbon and Nitrogen source, Amines and Polyamines Metabolism

- H2O + 2 Ferredoxin (oxidized) 2[4Fe-4S] + Carbon monoxide -> CO2 + 2 H+ + 2 Ferredoxin (reduced) 2[4Fe-4S] in the cytosol. CODH2r, encoded by WP_035856704.1 and WP_035856706.1 and WP_035856707.1.
Subsystem: Methanogenesis

- 2-Dehydro-3-deoxy-D-gluconate [extracellular space] + H+ [extracellular space] <-> 2-Dehydro-3-deoxy-D-gluconate [cytosol] + H+ [cytosol]. 2-dehydro-3-deoxy-D-gluconate transport via proton symport, reversible, no gene assigned.
- H+ [extracellular space] + D-Sorbitol [extracellular space] -> H+ [cytosol] + D-Sorbitol [cytosol]. D sorbitol transport in via proton symport, encoded by WP_035857495.1.
Subsystem: Secondary transporters

- Dihydroneopterin -> Glycolaldehyde + 2 Amino 4 hydroxy 6 hydroxymethyl 7 8 dihydropteridine in the cytosol. Dihydroneopterin aldolase, no gene assigned.
Subsystem: Folate biosynthesis

- (S)-Dihydroorotate + Menaquinone 6 <-> Orotate + Menaquinol 6 in the cytosol. DHORD3 (EC 1.3.3.1), encoded by WP_063725702.1.
Subsystem: UTP/CTP de novo Synthesis

- CoA + 2 H2O + 1,2-Dihydroxy-1,2-dihydrophenylacetyl-CoA -> (3S)-3-Hydroxyadipyl-CoA + Acetyl-CoA + H+ + H2 in the cytosol. 1,2-Dihydroxy-1,2-dihydrophenylacetyl-CoA Hydratase/Isomerase/Ketothiolase complex, encoded by WP_035855599.1 and WP_035855670.1 and WP_035857680.1.
Subsystem: Phenylacetyl-CoA pathway

- GTP + 3 H2O -> Formate + 2 H+ + Diphosphate + 2 5 Diamino 6 hydroxy 4 5 phosphoribosylamino pyrimidine in the cytosol. GTP cyclohydrolase II, encoded by WP_035850647.1.
- H+ + H2O + 2 5 Diamino 6 hydroxy 4 5 phosphoribosylamino pyrimidine -> 5-Amino-6-(5'-phosphoribosylamino)uracil + Ammonium in the cytosol. Diaminohydroxyphosphoribosylaminopyrimidine deaminase, encoded by WP_035848450.1.
Subsystem: Riboflavin metabolism

- Formate + NAD+ -> CO2 + NADH in the cytosol. Formate dehydrogenase (EC 1.2.1.2), encoded by WP_035856011.1 and WP_035859556.1.
Subsystem: Methane metabolism

- CO2 + H+ + Ferredoxin (reduced form 4:2) -> Formate + Ferredoxin (oxidized form 4:2) in the cytosol. Formate Dehydrogenase(Ferredoxin dependent), encoded by WP_035868169.1.
Subsystem: Wood Ljungadhl Pathway

- 2 Flavodoxin semi oxidized + NADPH -> 2 Flavodoxin reduced + H+ + NADP+ in the cytosol. Flavodoxin reductase (NADPH), no gene assigned.
Subsystem: Iron uptake and metabolism

- 2 Flavodoxin reduced + H+ + NADH + 2 NADP+ <-> 2 Flavodoxin semi oxidized + NAD+ + 2 NADPH in the cytosol. Flavodoxin : nadp reductase, no gene assigned.
- FADH2 + Ubiquinone -> FAD + Ubiquinol in the cytosol. Succinate dehydrogenase cytochrome b, encoded by WP_035854858.1.
Subsystem: Energy Metabolism

- H+ + NADP+ + 2 Reduced ferredoxin <-> NADPH + 2 Oxidized ferredoxin in the cytosol. Ferredoxin---NADP+ reductase (EC 1.18.1.2), no gene assigned.
Subsystem: Photosynthesis

- NADP+ + Reduced ferredoxin <-> H+ + NADPH + Oxidized ferredoxin in the cytosol. FRDO (EC 1.18.1.2), encoded by WP_084700964.1 and WP_084701502.1.
Subsystem: Respiratory chain

- 5,6,7,8-Tetrahydrofolate + S Aminomethyldihydrolipoylprotein -> 5,10-Methylenetetrahydrofolate + Ammonium + Dihydrolipolprotein in the cytosol. Glycine cleavage complex (EC 2.1.2.10), encoded by WP_051569968.1.
Subsystem: One carbon pool by folate

- D-Glucarate [extracellular space] + H+ [extracellular space] <-> D-Glucarate [cytosol] + H+ [cytosol]. D-glucarate transport via proton symport, reversible, no gene assigned.
- 3-hydroxycinnamic acid [extracellular space] + H+ [extracellular space] <-> 3-hydroxycinnamic acid [cytosol] + H+ [cytosol]. 3-hydroxycinnamic acid transport via proton symport, reversible, encoded by WP_051570177.1.
Subsystem: Putative Transporters

- 3 H2O + Beta-1,3/1,4-glucan (Barley, n=4, Glc beta1->3,4 Glc) -> 4 D-Glucose in the cytosol. Glucan hydrolysis by beta-1,4- and beta-1,3 glucosidase, encoded by WP_035852731.1 or WP_035865296.1.
- 5 H2O + Beta-1,3/1,4-glucan (Barley, n=6, Glc beta1->3,4 Glc) -> 6 D-Glucose in the cytosol. Glucan hydrolysis by beta-1,4- and beta-1,3 glucosidase, encoded by WP_035852731.1 or WP_035865296.1.
Subsystem: Glucan Metabolism

- Glycolate + O2 -> Glyoxylate + Hydrogen peroxide in the cytosol. Glycolate oxidase (EC 1.1.3.15), encoded by WP_035856069.1 or (WP_035851122.1 and WP_051570153.1 and WP_051570155.1) or (WP_051570153.1 and WP_051570155.1 and WP_084701992.1).
- Glyoxylate + H2O + NAD+ -> 2 H+ + NADH + Oxalate in the cytosol. Glyoxylate oxidase, encoded by WP_035869594.1.
Subsystem: Glyoxylate and dicarboxylate metabolism

- 2 Reduced glutathione + Hydrogen peroxide -> Oxidized glutathione + 2 H2O in the cytosol. Glutathione peridoxase (EC 1.11.1.9), encoded by WP_035853767.1 or WP_035856341.1.
- ATP + 2 H2O + 5-Oxoproline -> ADP + L-Glutamate + H+ + Phosphate in the cytosol. 5-Oxoproline amidohydrolase (ATP-hydrolysing) (ir) (EC 3.5.2.9), encoded by WP_035855054.1 or WP_035855055.1.
Subsystem: Glutathione metabolism

- Hydroxymethylglutaryl CoA -> Acetoacetate + Acetyl-CoA in the cytosol. Hydroxymethylglutaryl-CoA lyase (EC 4.1.3.4), encoded by WP_035855050.1 or WP_035856379.1.
Subsystem: Terpenoid backbone biosynthesis

- Potassium [cytosol] + H+ [extracellular space] -> H+ [cytosol] + Potassium [extracellular space]. Potassium transport out via proton antiport, encoded by WP_035856780.1.
- Nitrite [cytosol] -> Nitrite [extracellular space]. Nitrite transport, extracellular, encoded by WP_035850146.1.
Subsystem: Channel-type facilitator

- H2O + Laminaribiose -> 2 D-Glucose in the cytosol. Laminaribiase, encoded by WP_035852731.1 or WP_035865296.1.
Subsystem: Laminarine Metabolism

- ATP [cytosol] + H2O [cytosol] + L-Lysine [extracellular space] -> ADP [cytosol] + H+ [cytosol] + L-Lysine [cytosol] + Phosphate [cytosol]. L-lysine transport via ABC system (EC 3.6.3.21), encoded by WP_035855542.1.
Subsystem: ATP-driven transport

- D-Glucose 6-phosphate -> 1D-myo-Inositol 1-phosphate in the cytosol. Myo Inositol 1 phosphate synthase (EC 5.5.1.4), encoded by WP_035851275.1 or WP_035859673.1.
Subsystem: Inositol phosphate metabolism

- CoA + NAD+ + Propanal <-> H+ + NADH + Propanoyl-CoA in the cytosol. Methylmalonate-semialdehyde dehydrogenase (propanol) (EC 1.2.1.87), encoded by WP_035859235.1.
Subsystem: 1 2 Propanediol Catabolism

- CoA + Malonate semialdehyde + NAD+ -> Acetyl-CoA + CO2 + NADH in the cytosol. Methylmalonate-semialdehyde dehydrogenase (malonic semialdehyde) (EC 1.2.1.27), encoded by WP_035859235.1.
Subsystem: Inositol Metabolism

- Maltoheptaose -> Maltooligosyltrehalose in the cytosol. MOTS, encoded by WP_035857404.1.
- H2O + Maltooligosyltrehalose -> Maltopentaose + Trehalose in the cytosol. MOTH, encoded by WP_035857405.1.
Subsystem: Sugar Metabolism

- ATP + Deamino-NAD+ + L-Glutamine + H2O -> AMP + L-Glutamate + H+ + NAD+ + Diphosphate in the cytosol. Nicotinate-mononucleotide adenylyltransferase (EC 6.3.5.1), encoded by WP_035856282.1.
- H2O + NMN -> Phosphate + N Ribosylnicotinamide C11H15N2O5 in the cytosol. Nicotinamide ribonucleotide phosphohydrolase (EC 3.1.3.5), no gene assigned.
Subsystem: NAD Metabolism

- H+ + Nicotinate + 5-Phospho-alpha-D-ribose 1-diphosphate -> Nicotinate D-ribonucleotide + Diphosphate in the cytosol. NAPRTase (EC 2.4.2.11), encoded by WP_035848889.1.
Subsystem: Nicotinate and nicotinamide metabolism

- ATP + IDP -> ADP + ITP in the cytosol. Nucleoside diphosphate kinase  ATPIDP (EC 2.7.4.6), encoded by WP_035849238.1.
Subsystem: Purine metabolism

- H+ + Ammonia <-> Ammonium in the cytosol. Ammomnium proton dissociation, spontaneous (no gene).
Subsystem: Other

- ATP + H2O -> ADP + H+ + Phosphate in the cytosol. Nucleoside-triphosphatase (ATP) (EC 3.6.4.9), encoded by WP_035857464.1 or WP_035859323.1 or WP_084701706.1.
- ATP + H2O -> ADP + H+ + Phosphate in the cytosol. ATP maintenance requirement (EC 3.6.1.15, 3.6.1.3, 3.6.1.5), spontaneous (no gene).
Subsystem: Biomass and maintenance functions

- H+ + Pyruvate + Lipoamide -> CO2 + S-Acetyldihydrolipoamide in the cytosol. Pyruvate dehydrogenase (lipoamide) (EC 1.2.4.1), encoded by WP_035858738.1 or (WP_035853410.1 and WP_035859583.1).
- CoA + S-Acetyldihydrolipoamide <-> Acetyl-CoA + Dihydrolipoamide in the cytosol. Pyruvate dehydrogenase (dihydrolipoamide) reversible (EC 2.3.1.12), no gene assigned.
Subsystem: Gluconeogenesis

- H2 + O2 + Phenylacetyl-CoA -> 1,2-Dihydroxy-1,2-dihydrophenylacetyl-CoA in the cytosol. Phenylacetyl-CoA oxygenase/reductase, encoded by WP_035855600.1 and WP_035855601.1 and WP_035855602.1 and WP_035855603.1 and WP_035866281.1.
Subsystem: Phenylalanine metabolism

- ATP + Diphosphate -> ADP + Inorganic triphosphate in the cytosol. Polyphosphate kinase, encoded by WP_035848621.1 or WP_035868721.1.
- ATP + Phosphate -> ADP + Diphosphate in the cytosol. Polyphosphate kinase, encoded by WP_035848621.1.
Subsystem: Respiration

- D-4'-Phosphopantothenate + ATP + L-Cysteine -> N-((R)-4-Phosphopantothenoyl)-L-cysteine + AMP + H+ + Diphosphate in the cytosol. 4'-Phosphopantothenate:L-cysteine ligase (EC 6.3.2.5), encoded by WP_035850631.1.
Subsystem: CoA Biosynthesis

- O2 + Pyridoxine -> Hydrogen peroxide + Pyridoxal in the cytosol. Pyridoxine oxidase (EC 1.4.3.5), encoded by WP_035860240.1.
Subsystem: Vitamin B6 metabolism

- 2 Hydrogen peroxide + Pyridoxamine -> 2 H2O + Ammonium + 0.5 O2 + Pyridoxal in the cytosol. Pyridoxal oxidase (EC 1.4.3.5), encoded by WP_035860240.1.
Subsystem: Pyridoxine Metabolism

- Isochorismate + Succinic semialdehyde -> 2-Succinyl-6-hydroxy-2,4-cyclohexadiene-1-carboxylate + Pyruvate in the cytosol. SHCHCS, no gene assigned.
- Fe2+ + Sirohydrochlorin 2 -> 2 H+ + Siroheme in the cytosol. SHCHF2, encoded by WP_051569853.1.
Subsystem: Cofactor Metabolism

- H+ + NADPH + Succinyl-CoA <-> CoA + NADP+ + Succinic semialdehyde in the cytosol. Succinyl-coA reductase (NADPH) (EC 1.2.1.76), encoded by WP_035867717.1.
Subsystem: Oxidoreduction of electron transfer metabolites

- DTDP-L-rhamnose + NADP+ <-> DTDP-4-dehydro-6-deoxy-L-mannose + H+ + NADPH in the cytosol. DTDP-4-dehydrorhamnose reductase (EC 1.1.1.133), encoded by WP_035851327.1.
Subsystem: Lipopolysaccharide biosynthesis

- Hydrogen peroxide + Reduced thioredoxin -> 2 H2O + Oxidized thioredoxin in the cytosol. Hydrogen peroxide reductase (thioredoxin) (EC 1.11.1.16), encoded by WP_035853767.1 or WP_035856341.1 or (WP_035848925.1 and WP_035851772.1) or (WP_035848925.1 and WP_035857218.1) or (WP_035848925.1 and WP_084699853.1).
Subsystem: Cofactor and Prosthetic Group Metabolism

- 2-Oxoglutarate + L-Tryptophan <-> L-Glutamate + Indolepyruvate in the cytosol. Tryptophan transaminase (EC 2.6.1.27), encoded by WP_035850456.1 or WP_035851899.1 or WP_035856903.1 or WP_035857928.1 or WP_035870141.1.
Subsystem: Tryptophan metabolism

- ATP [cytosol] + H2O [cytosol] + Urea [periplasm] -> ADP [cytosol] + H+ [cytosol] + Phosphate [cytosol] + Urea [cytosol]. Urea transport via ABC system (periplasm), encoded by WP_035852383.1 and WP_035852391.1 and WP_035852394.1 and WP_035852395.1 and WP_051570127.1.
Subsystem: Transport, ABC system

- 2 H2O + O2 + Urate -> Allantoin + CO2 + Hydrogen peroxide in the cytosol. Uricase (EC 1.7.3.3), encoded by WP_035849003.1 or (WP_035848681.1 and WP_035849003.1 and WP_035849004.1 and WP_035850830.1).
Subsystem: Nucleotides and nucleic acids